Organism: Lentinus brumalis. Proteins placed by automatic annotation (unreviewed entries).

Member: gluconokinase (EC 2.7.1.12). Genes: OH76DRAFT_1495481 (A0A371CR18)
  D-gluconate + ATP = 6-phospho-D-gluconate + ADP + H(+) [RHEA:19433]

Pathway: D-gluconate degradation (carbohydrate acid metabolism) in Lentinus brumalis.
